Pathway: Endocytosis - Littorina saxatilis
KEGG pathway lsax04144
Organism: Littorina saxatilis (Eukaryotes > Animals > other Protostomes > Mollusks)
Genes are placed on KEGG's reference pathway by orthology. The organism may not use every step.
Only part of this genome's gene assignments is listed here.
Class: Cellular Processes > Transport and catabolism

Interactions and regulation (reference wiring, genes placed by orthology):
- Key: -> activation, -| inhibition, => induced expression, =| repressed expression, --- binding, -+- dissociation, ..> indirect effect, -/- lost interaction, ... state change.
- 138960344 [TGFBR1] phosphorylates 138951495 [SMAD3]
- the complex of 138962688 [SH3KBP1] + 138973599 [SH3GL]/138948631 [SH3GLB1] + 138972717 [CBL] --- 138959692 [EGFR]/138975323 [FGFR2]/138983237 [FGFR3]
- the complex of 138960190 [EPN] + 138966430 [EPS15] --- 138959692 [EGFR]/138975323 [FGFR2]/138983237 [FGFR3]
- 138972717 [CBL] group (138972717 [CBL], 138973769 [NEDD4], 138962620 [MDM2], 138971126 [TRAF6], 138959543 [RNF41], 138958826 [SMURF], 138960359 [WWP1]) ubiquitinates 138959692 [EGFR]/138975323 [FGFR2]/138983237 [FGFR3]
- 138973813 [VPS45] --- 138964886 [RBSN]
- 138964886 [RBSN] --- 138951677 [EHD1]
- 138959816 [HGS] --- 138980343 [STAM]
- 138948870 [FAM125] --- 138946892 [PDCD6IP]

Genes:
- 138950940: 1-phosphatidylinositol-4-phosphate 5-kinase [K00889; EC 2.7.1.68]
- 138977044: beta-adrenergic-receptor kinase [K00910; EC 2.7.11.15]
- 138962796: phospholipase D1/2 [K01115; EC 3.1.4.4]
- 138948342: dynamin 1/3 [K01528; EC 3.6.5.5]
- 138971126: TNF receptor-associated factor 6-like [K03175; EC 2.3.2.27]
- 138951937: heat shock protein 68-like [K03283]
- 138951941: heat shock protein 70 B2-like [K03283]
- 138968390: heat shock protein 68-like [K03283]
- 138975876: heat shock 70 kDa protein cognate 4-like [K03283]
- 138959692: epidermal growth factor receptor [K04361; EC 2.7.10.1]
- 138945735: beta-arrestin [K04439]
- 138980219: clathrin light chain A [K04644]
- 138976604: clathrin heavy chain [K04646]
- 138960344: TGF-beta receptor type-1 [K04674; EC 2.7.11.30]
- 138958826: E3 ubiquitin ligase SMURF1/2 [K04678; EC 2.3.2.26]
- 138966541: MAD, mothers against decapentaplegic interacting protein [K04679]
- 138980343: signal transducing adaptor molecule [K04705]
- 138972717: E3 ubiquitin-protein ligase CBL [K04707; EC 2.3.2.27]
- 138975323: fibroblast growth factor receptor 2 [K05093; EC 2.7.10.1]
- 138983237: fibroblast growth factor receptor 3 [K05094; EC 2.7.10.1]
- 138960359: NEDD4-like E3 ubiquitin-protein ligase WWP1 [K05633; EC 2.3.2.26]
- 138948805: actin related protein 2/3 complex, subunit 5 [K05754]
- 138963998: actin related protein 2/3 complex, subunit 4 [K05755]
- 138975663: actin related protein 2/3 complex, subunit 3 [K05756]
- 138960185: actin related protein 2/3 complex, subunit 1A/1B [K05757]
- 138982619: actin related protein 2/3 complex, subunit 2 [K05758]
- 138978425: atypical protein kinase C iota type [K06069; EC 2.7.11.13]
- 138964915: partitioning defective protein 6 [K06093]
- 138964278: caveolin 1 [K06278]
- 138962374: insulin-like growth factor 2 receptor [K06564]
- 138962620: E3 ubiquitin-protein ligase Mdm2 [K06643; EC 2.3.2.27]
- 138958036: Ras-related protein Rab-5B [K07888]
- 138969366: Ras-related protein Rab-22 [K07891]
- 138964246: Ras-related protein Rab-7A [K07897; EC 3.6.5.2]
- 138967134: Ras-related protein Rab-10 [K07903]
- 138950738: Ras-related protein Rab-11B [K07905]
- 138960192: uncharacterized protein [K07937]
- 138981285: ADP-ribosylation factor-like [K07937]
- 138964632: ADP ribosylation factor 4 [K07939]
- 138952669: ADP-ribosylation factor 6-like [K07941]
- 138971825: ADP-ribosylation factor 6 [K07941]
- 138981296: G protein-coupled receptor kinase [K08291; EC 2.7.11.16]
- 138964908: F-actin-capping protein subunit alpha [K10364]
- 138978426: F-actin-capping protein subunit beta [K10365]
- 138981325: kinesin family member 5 (plus-end-directed kinesin ATPase) [K10396; EC 5.6.1.3]
- 138973769: E3 ubiquitin-protein ligase NEDD4 [K10591; EC 2.3.2.26]
- 138973599: endophilin-A [K11247]
- 138948631: endophilin-B1 [K11248]
- 138971795: AP-2 complex subunit alpha [K11824]
- 138978841: AP-2 complex subunit mu-1 [K11826]
- 138953712: AP-2 complex subunit sigma-1 [K11827]
- 138959974: ubiquitin carboxyl-terminal hydrolase 8-like isoform X1 [K11839; EC 3.4.19.12]
- 138958867: STAM-binding protein-like [K11866; EC 3.4.19.12]
- 138959543: E3 ubiquitin-protein ligase NRDP1 [K11981; EC 2.3.2.27]
- 138959816: hepatocyte growth factor-regulated tyrosine kinase substrate [K12182]
- 138963187: ESCRT-I complex subunit TSG101 [K12183]
- 138966692: ESCRT-I complex subunit VPS28 [K12184]
- 138948870: ESCRT-I complex subunit MVB12 [K12186]
- 138981272: ESCRT-II complex subunit VPS22 [K12188]
- 138958234: ESCRT-II complex subunit VPS25 [K12189]
- 138982584: vacuolar protein-sorting-associated protein 36-like [K12190]
- 138963212: charged multivesicular body protein 2A [K12191]
- 138962115: charged multivesicular body protein 2B [K12192]
- 138981672: charged multivesicular body protein 3 [K12193]
- 138979868: charged multivesicular body protein 6 [K12195]
- 138947121: charged multivesicular body protein 5 [K12198]
- 138946892: programmed cell death 6-interacting protein [K12200]
- 138962688: SH3 domain-containing kinase-binding protein 1 [K12470]
- 138960190: epsin [K12471]
- 138966430: epidermal growth factor receptor substrate 15 [K12472]
- 138963913: early endosome antigen 1 [K12478]
- 138973813: vacuolar protein sorting-associated protein 45 [K12479]
- 138975381: Rab GTPase-binding effector protein 1 [K12480]
- 138964886: rabenosyn-5 [K12481]
- 138951677: EH domain-containing protein 1 [K12483]
- 138958433: Rab11 family-interacting protein 3/4 [K12485]
- 138966863: stromal membrane-associated protein [K12486]
- 138975869: G protein-coupled receptor kinase interactor 2 [K12487]
- 138980467: Arf-GAP with SH3 domain, ANK repeat and PH domain-containing protein [K12488]
- 138947137: Arf-GAP with GTPase, ANK repeat and PH domain-containing protein 1/3/4/5/6/9/11 [K12491]
- 138967633: ADP-ribosylation factor GTPase-activating protein 1 [K12492]
- 138961601: ADP-ribosylation factor GTPase-activating protein 2/3 [K12493]
- 138958060: PH and SEC7 domain-containing protein [K12494]
- 138964314: IQ motif and SEC7 domain-containing protein [K12495]
- 138968738: folate receptor [K13649]
- 138947994: phosphatidylinositol 4-phosphate 5-kinase-like protein 1 [K13712; EC 2.7.1.68]
- 138981033: charged multivesicular body protein 7 [K15053]
- 138951906: actin-related protein 2 [K17260]
- 138973582: sorting nexin-1/2 [K17917]
- 138961457: sorting nexin-3/12 [K17918]
- 138947825: sorting nexin-4 [K17919]
- 138969514: Arf-GAP with Rho-GAP domain, ANK repeat and PH domain-containing protein 2 [K18440]
- 138958794: cytohesin [K18441]
- 138966480: brefeldin A-inhibited guanine nucleotide-exchange protein [K18442]
- 138959231: Golgi-specific brefeldin A-resistance guanine nucleotide exchange factor 1 [K18443]
- 138964167: WASH complex subunit 1 [K18461]
- 138980283: WASH complex subunit 2 [K18462]
- 138962784: WASH complex subunit 3 [K18463]
- 138967413: WASH complex subunit 5 [K18464]
- 138964782: WASH complex subunit 4 [K18465]
- 138970776: vacuolar protein sorting-associated protein 26A/B [K18466]
- 138975069: vacuolar protein sorting-associated protein 29 [K18467]
- 138968994: vacuolar protein sorting-associated protein 35 [K18468]
- 138959077: actin-related protein 3 [K18584]
- 138969562: spartin [K19366]
- 138976250: maspardin [K19367]
- 138981552: protrudin [K19368]
- 138963235: vacuolar protein sorting-associated protein IST1 [K19476]
- 138951495: mothers against decapentaplegic homolog 3 [K23605]
- 138964589: neural Wiskott-Aldrich syndrome protein [K23612]
